MapMan bin: Carbohydrate metabolism > oxidative pentose phosphate pathway > non-oxidative phase
Species: Oryza sativa ssp. indica
Database: MapMan bin assignment (PLAZA 5.0)
Identifier: 3.9.2
Parent bin: Carbohydrate metabolism > oxidative pentose phosphate pathway
Child terms with annotated genes: Carbohydrate metabolism > oxidative pentose phosphate pathway > non-oxidative phase > ribose 5-phosphate isomerase (2); Carbohydrate metabolism > oxidative pentose phosphate pathway > non-oxidative phase > ribulose-phosphate 3-epimerase (1); Carbohydrate metabolism > oxidative pentose phosphate pathway > non-oxidative phase > transketolase (2); Carbohydrate metabolism > oxidative pentose phosphate pathway > non-oxidative phase > transaldolase (1)

Carbohydrate metabolism > oxidative pentose phosphate pathway > non-oxidative phase > ribose 5-phosphate isomerase (2):
- OsR498G0408010700.01
- OsR498G0713620600.01

Carbohydrate metabolism > oxidative pentose phosphate pathway > non-oxidative phase > ribulose-phosphate 3-epimerase (1):
OsR498G0917767900.01

Carbohydrate metabolism > oxidative pentose phosphate pathway > non-oxidative phase > transketolase (2):
OsR498G0407887500.01, OsR498G0611582200.01

Carbohydrate metabolism > oxidative pentose phosphate pathway > non-oxidative phase > transaldolase (1):
- OsR498G0102620800.01
